MapMan bin: Protein biosynthesis > aminoacyl-tRNA synthetase activities > glutamine-tRNA ligase
Species: Sequoiadendron giganteum
Database: MapMan bin assignment (PLAZA 5.0)
Identifier: 17.2.6
Parent bin: Protein biosynthesis > aminoacyl-tRNA synthetase activities

Genes assigned to this bin (1):
- SEGI_13900
